Pyruvate fermentation to lactate in Apaloderma vittatum

Class: Fermentation. Proteins placed by automatic annotation (unreviewed entries).

Sub-pathway: (S)-lactate from pyruvate
Step 1 of 1: L-lactate dehydrogenase (EC 1.1.1.27). Genes: N311_01707 (A0A091NZG9)
  (S)-lactate + NAD(+) = pyruvate + NADH + H(+) [RHEA:23444]
